UMP biosynthesis via de novo pathway in Rhynchophorus ferrugineus

Class: Pyrimidine metabolism. Proteins placed by automatic annotation (unreviewed entries).

Sub-pathway: (S)-dihydroorotate from bicarbonate
Step 2 of 3: aspartate carbamoyltransferase (EC 2.1.3.2). Genes: GWI33_016676 (A0A834HXK4)
  carbamoyl phosphate + L-aspartate = N-carbamoyl-L-aspartate + phosphate + H(+) [RHEA:20013]

Sub-pathway: orotate from (S)-dihydroorotate (quinone route)
Step 1 of 1: dihydroorotate dehydrogenase (quinone) (EC 1.3.5.2). Genes: GWI33_022842 (A0A834IMS9)
  (S)-dihydroorotate + a quinone = orotate + a quinol [RHEA:30187]

Not placed at a step:
Member: dihydropyrimidine dehydrogenase (NADP(+)) (EC 1.3.1.2). Genes: GWI33_020065 (A0A834HT03)
  5,6-dihydrouracil + NADP(+) = uracil + NADPH + H(+) [RHEA:18093]
Other members. Genes: GWI33_008131 (A0A834MCG5)
